# Inositol phosphate metabolism - Candidatus Nitrospira kreftii
KEGG pathway nkf00562
Organism: Candidatus Nitrospira kreftii (Prokaryotes > Bacteria > Nitrospirota > Nitrospira)
Derived from the reference map by orthology, which does not show that the pathway is active here.
Class: Metabolism > Carbohydrate metabolism

Reactions:
  1D-myo-Inositol 3-phosphate => myo-Inositol. 1D-myo-Inositol 3-phosphate + H2O <=> myo-Inositol + Orthophosphate (R01187, EC 3.1.3.25). Catalysed by myo-inositol-1(or 4)-monophosphatase: Nkreftii_000543, Nkreftii_003911.
  Inositol 1-phosphate => myo-Inositol. Inositol 1-phosphate + H2O <=> myo-Inositol + Orthophosphate (R01185, EC 3.1.3.25). Catalysed by myo-inositol-1(or 4)-monophosphatase: Nkreftii_000543, Nkreftii_003911.
  Glycerone phosphate => D-Glyceraldehyde 3-phosphate. D-Glyceraldehyde 3-phosphate <=> Glycerone phosphate (R01015, EC 5.3.1.1). Catalysed by triosephosphate isomerase (TIM): Nkreftii_001516.
  myo-Inositol 4-phosphate => myo-Inositol. myo-Inositol 4-phosphate + H2O <=> myo-Inositol + Orthophosphate (R01186, EC 3.1.3.25). Catalysed by myo-inositol-1(or 4)-monophosphatase: Nkreftii_000543, Nkreftii_003911.
